Coenzyme metabolism > FMN/FAD biosynthesis > riboflavin kinase
Durio zibethinus, MapMan bin assignment (PLAZA 5.0)

Identifier: 7.10.9
Parent bin: Coenzyme metabolism > FMN/FAD biosynthesis

Genes assigned to this bin (1):
- Duzib235G1360
